# Photosynthesis > photophosphorylation > photosystem II > PS-II complex > component PsbK

Organism: Arabidopsis thaliana
Source: MapMan bin assignment (MapMan store resource 532)

Genes assigned to this bin (1):
- psbK (photosystem II protein K)

Identifier: 1.1.1.2.5
Parent bin: Photosynthesis > photophosphorylation > photosystem II > PS-II complex
